Chlorophyll biosynthesis in Alteriqipengyuania lutimaris

Class: Porphyrin-containing compound metabolism. Proteins placed by automatic annotation (unreviewed entries).

Member: magnesium-protoporphyrin IX monomethyl ester (oxidative) cyclase (EC 1.14.13.81). Genes: acsF (DL238_06215, A0A395LJR3)
  Mg-protoporphyrin IX 13-monomethyl ester + 3 NADPH + 3 O2 + 2 H(+) = 3,8-divinyl protochlorophyllide a + 3 NADP(+) + 5 H2O [RHEA:33235]
Member: 3,8-divinyl protochlorophyllide a 8-vinyl-reductase (NADPH) (EC 1.3.1.75). Genes: DL238_12060 (A0A395LP50)
  protochlorophyllide a + NADP(+) = 3,8-divinyl protochlorophyllide a + NADPH + H(+) [RHEA:48884]
